A KEGG organism pathway
Organism: Enterobacter roggenkampii DSM 16690 (Prokaryotes > Bacteria > Enterobacteria > Enterobacter)
Derived from the reference map by orthology, which does not show that the pathway is active here.

## Reaction sequence 1
(1) D-Glucose 1-phosphate => dTDP-glucose. dTTP + D-Glucose 1-phosphate <=> Diphosphate + dTDP-glucose (R02328, EC 2.7.7.24). Catalysed by glucose-1-phosphate thymidylyltransferase: BFV67_14165.
(2) dTDP-glucose => dTDP-4-oxo-6-deoxy-D-glucose. dTDP-glucose <=> dTDP-4-oxo-6-deoxy-D-glucose + H2O (R06513, EC 4.2.1.46). Catalysed by dTDP-glucose 4,6-dehydratase: BFV67_14170.
(3) dTDP-4-oxo-6-deoxy-D-glucose <=> dTDP-4-dehydro-beta-L-rhamnose (R06514, EC 5.1.3.13). Catalysed by dTDP-4-dehydrorhamnose 3,5-epimerase: BFV67_14155.
(4) dTDP-4-dehydro-beta-L-rhamnose => dTDP-L-rhamnose. dTDP-L-rhamnose + NADP+ <=> dTDP-4-dehydro-beta-L-rhamnose + NADPH + H+ (R02777, EC 1.1.1.133). Catalysed by dTDP-4-dehydrorhamnose reductase: BFV67_14160.

## Further reactions
* D-Glucose 1-phosphate <=> D-Glucose 6-phosphate (R08639, EC 5.4.2.2). Catalysed by phosphoglucomutase: BFV67_05935.
* 1D-myo-Inositol 3-phosphate => myo-Inositol. 1D-myo-Inositol 3-phosphate + H2O <=> myo-Inositol + Orthophosphate (R01187, EC 3.1.3.25). Catalysed by myo-inositol-1(or 4)-monophosphatase: BFV67_16460.
* myo-Inositol => 2,4,6/3,5-Pentahydroxycyclohexanone. myo-Inositol + NAD+ <=> 2,4,6/3,5-Pentahydroxycyclohexanone + NADH + H+ (R01183, EC 1.1.1.18). Catalysed by myo-inositol 2-dehydrogenase / D-chiro-inositol 1-dehydrogenase: BFV67_16220.
* D-Glucose => D-Glucose 6-phosphate. ATP + D-Glucose <=> ADP + D-Glucose 6-phosphate (R00299, EC 2.7.1.2). Catalysed by glucokinase: BFV67_15805.

The pathway described above: Streptomycin biosynthesis - Enterobacter roggenkampii DSM 16690
KEGG pathway ern00521
Class: Metabolism > Biosynthesis of other secondary metabolites

Streptomycin is an aminocyclitol-aminoglycoside antibiotic produced by Streptomyces griseus. Streptomycin consists of aminocyclitol (streptidine), 6-deoxyhexose (streptose), and N-methyl-L-glucosamine moieties, which are formed by independent biosynthetic pathways. All of the moieties are derived from D-glucose. The streptidine moiety is synthesized via myo-inositol, which is then oxidized at C-1 and transaminated to give scyllo-inosamine. After phosphorylation, the compound is transamidinated by arginine. The same procedure is repeated at the C-3 position. The streptose moiety is made from D-glucose via a dTDP-glucose pathway. The exact biosynthetic route for the N-methyl-L-glucosamine moiety is unknown, though the biosynthetic gene cluster have been proposed.

## Modules complete in this genome
* dTDP-L-Rha biosynthesis, Glc-1P => dTDP-L-Rha (M00793)
